Hydrolases: acting on carbon-nitrogen bonds, other than peptide bonds (EC 3.5) in the metabolic network bigg_iEK1008 of Mycobacterium tuberculosis (strain ATCC 25618 / H37Rv)

- Nicotinamidase (NNAM): nicotinamide + H2O <=> nicotinate + NH4(+) [cytoplasm]. Genes: pncA. EC 3.5.1.19
- Succinylarginine dihydrolase (SADH): N(2)-succinyl-L-arginine + 2 H(+) + 2 H2O => N(2)-succinyl-L-ornithine + CO2 + 2 NH4(+) [cytoplasm]. EC 3.5.3.23
- Succinyl-diaminopimelate desuccinylase (SDPDS): N-succinyl-(2S,6S)-2,6-diaminopimelate + H2O => succinate + (2S,6S)-2,6-diaminopimelate [cytoplasm]. Genes: dapE. EC 3.5.1.18
- Succinylglutamate desuccinylase (SGDS): N-succinyl-L-glutamate + H2O => succinate + L-glutamate [cytoplasm]. EC 3.5.1.96
- Thiaminase (TMN): thiamine + H2O => 4-amino-5-hydroxymethyl-2-methylpyrimidine + H(+) + 5-(2-hydroxyethyl)-4-methylthiazole [cytoplasm]. EC 3.5.99.2
- Guanine deaminase (GUAD): H(+) + guanine + H2O => xanthine + NH4(+) [cytoplasm]. EC 3.5.4.3
- 1D-myo-inositol 2-Acetamido-2-deoxy-D-glucopyranoside deacetylase (IGAMD): 1D-myo-inositol 2-acetamido-2-deoxy-alpha-D-glucopyranoside + H2O => 1D-myo-inositol 2-amino-2-deoxy-alpha-D-glucopyranoside + acetate [cytoplasm]. Genes: mshB. EC 3.5.1.103
- Phosphoribosyl-AMP cyclohydrolase (PRAMPC): 1-(5-Phosphoribosyl)-AMP + H2O => 1-(5-phospho-beta-D-ribosyl)-5-[(5-phospho-beta-D-ribosylamino)methylideneamino]imidazole-4-carboxamide + 3 H(+) [cytoplasm]. Genes: hisI. EC 3.5.4.19
- MNXR85327 (ADOCBIAH): (R)-1-aminopropan-2-ol + adenosylcob(III)yrate <=> adenosylcob(III)inamide + H2O [cytoplasm]. Genes: MTCY427.12c. EC 3.5.1.90
- Arginine deiminase (ARGDr): L-arginine + H2O => NH4(+) + L-citrulline [cytoplasm]. Genes: arcA. EC 3.5.3.6
- DCTP deaminase (DCTPD): H(+) + dCTP + H2O => dUTP + NH4(+) [cytoplasm]. Genes: dcd. EC 3.5.4.13
- IMP cyclohydrolase (IMPC): IMP + H2O <=> 5-formamido-1-(5-phospho-D-ribosyl)imidazole-4-carboxamide [cytoplasm]. Genes: purH. EC 3.5.4.10, 2.1.2.3
- Methenyltetrahydrofolate cyclohydrolase (MTHFC): (6R)-10-formyltetrahydrofolate + H(+) <=> (6R)-5,10-methenyltetrahydrofolate + H2O [cytoplasm]. Genes: folD. EC 3.5.4.9
- DCTP deaminase (DCTPD2): CTP + H(+) + H2O => UTP + NH4(+) [cytoplasm]. Genes: dcd. EC 3.5.4.13
- Adenosine deaminase (ADA): adenosine + H(+) + H2O => inosine + NH4(+) [cytoplasm]. Genes: add. EC 3.5.4.4
- Formyltetrahydrofolate deformylase (FTHFD): (6R)-10-formyltetrahydrofolate + H2O => (6S)-5,6,7,8-tetrahydrofolate + H(+) + formate [cytoplasm]. Genes: purU. EC 3.5.1.10
- Urease (UREA): urea + 2 H(+) + H2O => CO2 + 2 NH4(+) [cytoplasm]. Genes: ureD and ureC and ureB and ureA and ureF and ureG. EC 3.5.1.5
- 5-Oxoproline amidohydrolase (ATP-hydrolysing) (ir) (OPAH): ADP + H(+) + L-glutamate + phosphate <=> ATP + 5-oxo-L-proline + 2 H2O [cytoplasm]. Genes: oplA. EC 3.5.2.9
- GTP cyclohydrolase II (GTPCII/GTPCII2): GTP + 3 H2O => 2,5-diamino-6-hydroxy-4-(5-phosphoribosylamino)-pyrimidine + diphosphate + 2 H(+) + formate [cytoplasm]. Genes: ribA1 or ribA2. EC 3.5.4.25
- Diaminohydroxyphosphoribosylaminopyrimidine deaminase (DHPPDA/DHPPDA2): 2,5-diamino-6-hydroxy-4-(5-phosphoribosylamino)-pyrimidine + H(+) + H2O => 5-amino-6-(5-phospho-D-ribosylamino)uracil + NH4(+) [cytoplasm]. Genes: ribD or ribG or ribG. EC 3.5.4.26
- GTP cyclohydrolase I (GTPCI): GTP + H2O => 7,8-dihydroneopterin 3'-triphosphate + H(+) + formate [cytoplasm]. Genes: folE. EC 3.5.4.16
- N-acetylglucosamine-6-phosphate deacetylase (AGDC): N-acetyl-beta-D-glucosamine 6-phosphate + H2O => alpha-D-glucosamine 6-phosphate + acetate [cytoplasm]. Genes: nagA. EC 3.5.1.25
- Cytidine deaminase (CYTD): cytidine + H(+) + H2O => uridine + NH4(+) [cytoplasm]. Genes: cdd. EC 3.5.4.5
- L-asparaginase (ASNN): L-asparagine + H2O => L-aspartate + NH4(+) [cytoplasm]. Genes: ansA. EC 3.5.1.1
- Acetylornithine deacetylase (ACODA): N(2)-acetyl-L-ornithine + H2O => acetate + L-ornithine [cytoplasm]. EC 3.5.1.16
- Agmatinase (AGMT): agmatine + H2O => urea + putrescine [cytoplasm]. EC 3.5.3.11
- Amidase (AMID4): acetamide + H2O => acetate + NH4(+) [cytoplasm]. Genes: amiC or amiD or amiA2 or amiB2 or Rv3175. EC 3.5.1.4
- Deoxyadenosine deaminase (DADA): H(+) + 2'-deoxyadenosine + H2O => NH4(+) + 2'-deoxyinosine [cytoplasm]. EC 3.5.4.4
- Deoxycytidine deaminase (DCYTD): H(+) + 2'-deoxycytidine + H2O => 2'-deoxyuridine + NH4(+) [cytoplasm]. EC 3.5.4.5
- Dihydroorotase (DHORTS): (S)-dihydroorotate + H2O <=> N-carbamoyl-L-aspartate + H(+) [cytoplasm]. Genes: pyrC. EC 3.5.2.3
